Guanine degradation in Paenirhodobacter ferrireducens

Class: Purine metabolism. Proteins placed by automatic annotation (unreviewed entries).

Sub-pathway: xanthine from guanine
Step 1 of 1: guanine deaminase (EC 3.5.4.3). Genes: guaD (EOW65_10960, A0A443LEM4)
  guanine + H2O + H(+) = xanthine + NH4(+) [RHEA:14665]
